Organism: Brassica rapa
Source: MapMan bin assignment (PLAZA 5.0)

Genes assigned to this bin (1):
- BraA05t20641Z

MapMan bin: Photosynthesis > photophosphorylation > photosystem II > repair and reassembly cycle > assembly factor (MET1)
Identifier: 1.1.1.4.7
Parent bin: Photosynthesis > photophosphorylation > photosystem II > repair and reassembly cycle
